# MLOC_54606 targets

Organism: Hordeum vulgare
Source: PlantRegMap
Method: promoter motif matches that lie in conserved elements or pass the FunTFBS conservation filter

Targets with a functional binding site (FunTFBS) (13):
MLOC_22337, MLOC_59115, MLOC_80837, MLOC_44387, MLOC_4629, MLOC_8258, MLOC_11203, EPlHVUG00000010024, MLOC_37403, MLOC_61623, MLOC_61206, MLOC_70538, MLOC_13441

Targets with a motif in a conserved element (31):
MLOC_38225, MLOC_15014, MLOC_22248, MLOC_15586, EPlHVUG00000010004, MLOC_54563, EPlHVUG00000010029, MLOC_15721, MLOC_19463, MLOC_65530, MLOC_42305, MLOC_41791, MLOC_75859, MLOC_9982, MLOC_73085, MLOC_25280, MLOC_7338, MLOC_69899, MLOC_54695, MLOC_80438, MLOC_67511, MLOC_75524, MLOC_67996, MLOC_70035, MLOC_16676,
MLOC_4083, MLOC_10859, MLOC_19647, MLOC_69260, MLOC_79799, MLOC_4624
